Phytohormone action > signalling peptides > NCRP (non-cysteine-rich-peptide) category > CEP-peptide activity > CEP-peptide receptor (CEPR)
Dioscorea dumetorum, MapMan bin assignment (PLAZA 5.0)

Identifier: 11.10.1.3.2
Parent bin: Phytohormone action > signalling peptides > NCRP (non-cysteine-rich-peptide) category > CEP-peptide activity

Genes assigned to this bin (8):
- DDU879G0495
- DDU565G0304
- DDU556G1089
- DDU132G0009
- DDU701G0011
- DDU455G0015
- DDU445G0136
- DDU222G0038
